Organism: Solanum tuberosum
Source: MapMan bin assignment (Mercator4 v7, UniTato)

Genes assigned to this bin (1):
- Soltu.DM.01G009170

MapMan bin: Photosynthesis > photophosphorylation > photosystem II > assembly > assembly factor *(SLR1470)
Identifier: 1.1.1.3.23
Parent bin: Photosynthesis > photophosphorylation > photosystem II > assembly
